Tetrahydrofolate biosynthesis in Hydrogenophilus thermoluteolus

Class: Cofactor biosynthesis. Proteins placed by automatic annotation (unreviewed entries).

Sub-pathway: 7,8-dihydrofolate from 2-amino-4-hydroxy-6-hydroxymethyl-7,8-dihydropteridine diphosphate and 4-aminobenzoate
Step 2 of 2: tetrahydrofolate synthase (EC 6.3.2.17); dihydrofolate synthase (EC 6.3.2.12). Genes: HPTL_1212 (A0A2Z6DY73)
  (6S)-5,6,7,8-tetrahydrofolyl-(gamma-L-Glu)(n) + L-glutamate + ATP = (6S)-5,6,7,8-tetrahydrofolyl-(gamma-L-Glu)(n+1) + ADP + phosphate + H(+) [RHEA:10580]
  7,8-dihydropteroate + L-glutamate + ATP = 7,8-dihydrofolate + ADP + phosphate + H(+) [RHEA:23584]
  10-formyltetrahydrofolyl-(gamma-L-Glu)(n) + L-glutamate + ATP = 10-formyltetrahydrofolyl-(gamma-L-Glu)(n+1) + ADP + phosphate + H(+) [RHEA:51904]
  (6R)-5,10-methylenetetrahydrofolyl-(gamma-L-Glu)(n) + L-glutamate + ATP = (6R)-5,10-methylenetetrahydrofolyl-(gamma-L-Glu)(n+1) + ADP + phosphate + H(+) [RHEA:51912]

Sub-pathway: 5,6,7,8-tetrahydrofolate from 7,8-dihydrofolate
Step 1 of 1: dihydrofolate reductase (EC 1.5.1.3). Genes: HPTL_0909 (A0A2Z6DXK2)
  (6S)-5,6,7,8-tetrahydrofolate + NADP(+) = 7,8-dihydrofolate + NADPH + H(+) [RHEA:15009]

Not placed at a step:
Other members. Genes: HPTL_1616 (A0A2Z6DZ92)
